Clusters of the STRING functional association network
Organism: Cucumis sativus

Mixed, incl. Tetratricopeptide repeat, and Mitochondrial RNA processing: Csa_7G047230, Csa_7G432370, Csa_6G324890, Csa_4G622790, Csa_3G598920
Chaperonin-mediated protein folding: Csa_5G352600, Csa_5G644550, Csa_5G638310, Csa_3G168400, Csa_3G849940, Csa_2G010310, Csa_3G843780, Csa_2G000330, Csa_2G070850, Csa_2G099450, TCP-1, Csa_1G448940, Csa_1G042650, Csa_1G255160, Csa_1G600870
BipA, domain V, and Smr domain: Csa_4G294390, Csa_3G011820, Csa_3G782700, Csa_3G816070, Csa_1G173140
Chaperonin-containing T-complex: Csa_5G644550, Csa_3G843780, Csa_2G000330, Csa_2G099450, TCP-1, Csa_1G042650, Csa_1G255160, Csa_1G600870
Mixed, incl. Pentatricopeptide repeat-containing protein BIR6-like, and Cytidine to uridine editing: Csa_6G087810, Csa_7G432170, Csa_6G486720, Csa_5G643230, Csa_4G010980, Csa_5G636580, Csa_3G008330, Csa_3G127020, Csa_3G812190, Csa_2G361790, Csa_2G070330, Csa_1G063590
Pentatricopeptide repeat-containing protein BIR6-like, and Cytidine to uridine editing: Csa_6G087810, Csa_5G643230, Csa_3G127020, Csa_3G812190, Csa_2G070330
Mixed, incl. Pentacotripeptide-repeat region of PRORP, and Root meristem growth: Csa_7G230920, Csa_7G235760, Csa_6G005130, Csa_6G344820, Csa_6G516720, Csa_6G516700, Csa_6G516690, Csa_5G612280, Csa_4G439060, Csa_2G123590, Csa_2G033910, Csa_2G295970, Csa_1G096070, Csa_1G555630, Csa_1G629120, Csa_1G132170, Csa_1G570750
Mixed, incl. Root meristem growth, and Mitochondrial RNA processing: Csa_7G230920, Csa_6G005130, Csa_6G344820, Csa_6G516720, Csa_6G516690, Csa_5G612280, Csa_4G439060, Csa_2G123590, Csa_2G295970, Csa_1G555630, Csa_1G629120, Csa_1G570750
Root meristem growth, and Pentacotripeptide-repeat region of PRORP: Csa_7G230920, Csa_6G344820, Csa_6G516690, Csa_2G123590, Csa_2G295970, Csa_1G555630
PPR repeat: Csa_7G047440, Csa_7G043000, Csa_4G293300, Csa_2G369760, Csa_1G062940
Mostly uncharacterized, incl. Pentatricopeptide repeat-containing protein At1g15510-like, and F-box-like: Csa_7G206990, Csa_6G507510, Csa_6G517370, Csa_6G507160, Csa_5G423870, Csa_5G646730, Csa_5G571490, Csa_2G286470, Csa_2G034550, Csa_2G279180, Csa_1G320370, Csa_1G598880
Mixed, incl. Pentatricopeptide repeat-containing protein At1g15510-like, and Mitochondrial respiratory chain complex I assembly: Csa_7G206990, Csa_6G517370, Csa_6G507160, Csa_5G423870, Csa_2G286470
Cytosolic small ribosomal subunit: Csa_7G390010, Csa_7G025720, Csa_7G071460, Csa_6G045180, Csa_6G046270, Csa_5G496500, Csa_6G309950, Csa_6G014520, Csa_6G194160, Csa_5G152800, Csa_5G171160, Csa_5G198130, Csa_5G220930, Csa_5G638420, Csa_5G604980, Csa_4G049090, Csa_4G000930, Csa_4G571760, Csa_3G079330, Csa_3G187290, Csa_3G176340, Csa_3G202730, Csa_3G182240, Csa_3G187320, Csa_3G154280, Csa_3G646520, Csa_3G143520, Csa_3G778310, Csa_3G653380, Csa_2G012120, Csa_3G736840, Csa_2G000610, Rps4, Csa_2G000230, Csa_2G059750, Csa_2G120410, Csa_2G193310, Csa_2G223140, Csa_2G382430, Csa_1G021920, Csa_1G042360, Csa_1G024170, Csa_1G573590, Csa_1G575140, Csa_1G696420
Mixed, incl. Mitochondrial RNA modification, and J-protein Zuotin/DnaJC2: Csa_7G007910, Csa_7G047450, Csa_7G431960, Csa_6G052690, Csa_6G452690, Csa_5G003610, Csa_5G175830, Csa_5G648690, Csa_4G045030, Csa_3G019960, Csa_3G223330, Csa_2G368270, Csa_2G382810
Mixed, incl. J-protein Zuotin/DnaJC2, and E+ motif: Csa_7G047450, Csa_6G452690, Csa_5G648690, Csa_4G045030, Csa_3G223330, Csa_2G368270
Mitochondrial mRNA modification, and Chloroplast RNA modification: Csa_7G007910, Csa_6G052690, Csa_5G175830, Csa_3G019960, Csa_2G382810
Mixed, incl. FBD domain, and E+ motif: Csa_7G062860, Csa_6G134370, Csa_6G169300, Csa_6G525310, Csa_3G722890, Csa_1G073790
Mostly uncharacterized, incl. Pentatricopeptide repeat-containing protein PPR5-like, and Pentatricopeptide repeat-containing protein At1g15510-like: Csa_7G041310, Csa_7G374720, Csa_5G171145, Csa_4G025700, Csa_3G002500, Csa_4G637180, Csa_3G180230, Csa_3G889090, Csa_2G286520, Csa_2G373540, Csa_1G038370
Pentatricopeptide repeat-containing protein PPR5-like, and Pentatricopeptide repeat-containing protein At4g14850-like, plant: Csa_7G041310, Csa_5G171145, Csa_4G025700, Csa_3G889090, Csa_1G038370
Prefoldin complex: Csa_5G352600, Csa_5G638310, Csa_3G168400, Csa_2G010310, Csa_2G070850, Csa_1G448940
Mixed, incl. Domain X, and Nonaspanin (TM9SF): Csa_7G372880, Csa_4G188380, Csa_4G616790, Csa_4G620650, Csa_3G222780, Csa_3G910700, Csa_1G003530, Csa_1G162610, Csa_1G045800, Csa_1G162600, Csa_1G542440, Csa_1G442340
Domain X, and RNA splicing, via endonucleolytic cleavage and ligation: Csa_4G188380, Csa_4G620650, Csa_3G910700, Csa_1G045800, Csa_1G542440, Csa_1G442340
Pentatricopeptide repeat-containing protein At4g14850-like, plant, and Germin, manganese binding site: Csa_7G044890, Csa_7G073730, Csa_6G344300, Csa_5G129290, Csa_6G525620, Csa_5G175680, Csa_5G583250, Csa_4G291910, Csa_3G146580, Csa_3G182020, Csa_3G728140, Csa_2G000530, Csa_2G286530, Csa_2G074230, Csa_1G089470, Csa_1G043310, Csa_1G192700, Csa_1G560780, Csa_1G662810
Germin, manganese binding site, and Pentatricopeptide repeat-containing protein At4g14850-like, plant: Csa_7G044890, Csa_7G073730, Csa_6G344300, Csa_5G129290, Csa_6G525620, Csa_5G175680, Csa_5G583250, Csa_4G291910, Csa_3G146580, Csa_3G182020, Csa_2G000530, Csa_2G286530, Csa_1G089470, Csa_1G662810
Pentatricopeptide repeat-containing protein At4g14850-like, plant: Csa_6G344300, Csa_5G129290, Csa_5G175680, Csa_4G291910, Csa_3G146580, Csa_2G000530, Csa_2G286530
E motif: Csa_5G129340, Csa_3G134640, Csa_3G782810, Csa_2G258600, Csa_1G534720
Mixed, incl. E+ motif, and DYW domain: Csa_3G182030, Csa_3G824840, Csa_1G011530, Csa_1G118880, Csa_1G612890
Mixed, incl. Peptidyl-tRNA hydrolase PTH2, and Peptidyl-tRNA hydrolase: Csa_7G049200, Csa_6G454340, Csa_3G895670, Csa_2G437060, Csa_1G169950, Csa_1G599570
Mixed, incl. E+ motif, and Pentatricopeptide repeat-containing protein At1g15510-like: Csa_7G033310, Csa_6G421620, Csa_6G497030, Csa_6G432790, Csa_6G521040, Csa_4G554180, Csa_3G730820, Csa_3G777570, Csa_2G348160, Csa_1G015040, Csa_1G033180, Csa_1G103260
E+ motif, and DYW domain: Csa_7G033310, Csa_6G421620, Csa_6G521040, Csa_4G554180, Csa_1G015040
Mixed, incl. RNA recognition motif 2, and Positive regulation of cellular response to heat: Csa_7G387760, Csa_6G135400, Csa_6G149420, Csa_5G593360, Csa_5G381820, Csa_4G374120, Csa_3G011790, Csa_3G478200, Csa_2G349690, Csa_1G525290, Csa_1G629130
RNA recognition motif 2, and Positive regulation of cellular response to heat: Csa_6G135400, Csa_6G149420, Csa_4G374120, Csa_3G011790, Csa_2G349690
Mixed, incl. Fasciclin-like arabinogalactan protein 15/16/17/18, and Four repeated domains in the Fasciclin I family of proteins, present in many other contexts.: Csa_7G390090, Csa_6G017080, Csa_6G449250, Csa_6G411210, Csa_5G611680, Csa_3G669600, Csa_3G697910, Csa_3G783850, Csa_1G085380, Csa_1G629740
Fasciclin-like arabinogalactan protein 15/16/17/18, and Classical arabinogalactan protein 25/26: Csa_7G390090, Csa_3G669600, Csa_3G783850, Csa_1G085380, Csa_1G629740
Sugar/inositol transporter, and Triose phosphate/phosphoenolpyruvate translocator: Csa_7G253800, Csa_7G257340, Csa_7G257320, Csa_7G253820, Csa_7G257840, Csa_6G128600, Csa_6G118280, Csa_6G446360, Csa_6G514860, HT2, Csa_6G517160, Csa_6G355400, Csa_6G409380, Csa_6G516920, Csa_5G175670, Csa_5G155550, Csa_6G509700, Csa_6G511660, Csa_5G606650, Csa_4G022910, Csa_5G608500, Csa_4G106860, Csa_4G011730, Csa_3G095020, Csa_3G078260, Csa_3G257590, Csa_3G404000, Csa_3G176290, Csa_3G150850, Csa_3G485850, Csa_3G403990, Csa_3G426340, Csa_3G857050, Csa_2G094390, Csa_3G845480, Csa_2G008045, HT4, Csa_2G245410, Csa_2G249270, Csa_1G025990, Csa_1G266170, Csa_1G071870, Csa_1G571820, Csa_1G660150, Csa_1G524690, Csa_1G696460, Csa_1G570090, Csa_1G571840
Sugar/inositol transporter: Csa_7G253800, Csa_7G257340, Csa_7G257320, Csa_7G253820, Csa_7G257840, Csa_6G128600, Csa_6G118280, Csa_6G446360, HT2, Csa_6G517160, Csa_6G355400, Csa_6G409380, Csa_6G516920, Csa_5G175670, Csa_5G155550, Csa_6G509700, Csa_6G511660, Csa_4G022910, Csa_5G608500, Csa_4G106860, Csa_4G011730, Csa_3G095020, Csa_3G404000, Csa_3G176290, Csa_3G150850, Csa_3G485850, Csa_3G403990, Csa_3G426340, Csa_3G857050, Csa_2G094390, Csa_3G845480, Csa_2G008045, HT4, Csa_2G245410, Csa_2G249270, Csa_1G266170, Csa_1G071870, Csa_1G571820, Csa_1G524690, Csa_1G696460, Csa_1G570090, Csa_1G571840
Sugar/inositol transporter: Csa_7G253800, Csa_7G257340, Csa_7G257320, Csa_7G253820, Csa_7G257840, Csa_6G128600, Csa_6G118280, Csa_6G446360, HT2, Csa_6G517160, Csa_6G355400, Csa_6G409380, Csa_6G516920, Csa_5G175670, Csa_5G155550, Csa_6G509700, Csa_6G511660, Csa_4G022910, Csa_5G608500, Csa_4G106860, Csa_4G011730, Csa_3G095020, Csa_3G404000, Csa_3G150850, Csa_3G485850, Csa_3G403990, Csa_3G857050, Csa_2G094390, Csa_3G845480, Csa_2G008045, HT4, Csa_2G245410, Csa_1G266170, Csa_1G071870, Csa_1G571820, Csa_1G696460, Csa_1G571840
Sugar/inositol transporter: Csa_7G253800, Csa_7G257340, Csa_7G257320, Csa_7G253820, Csa_7G257840, Csa_6G118280, Csa_6G446360, HT2, Csa_6G517160, Csa_6G355400, Csa_6G409380, Csa_5G175670, Csa_5G155550, Csa_6G509700, Csa_6G511660, Csa_4G022910, Csa_4G106860, Csa_3G095020, Csa_3G404000, Csa_3G150850, Csa_3G485850, Csa_3G403990, Csa_3G857050, Csa_2G094390, Csa_3G845480, HT4, Csa_2G245410, Csa_1G266170, Csa_1G071870, Csa_1G571820, Csa_1G696460, Csa_1G571840
Sugar/inositol transporter: Csa_7G253800, Csa_7G257340, Csa_7G257320, Csa_7G257840, Csa_6G118280, Csa_6G446360, HT2, Csa_6G517160, Csa_6G355400, Csa_6G409380, Csa_6G509700, Csa_6G511660, Csa_4G022910, Csa_4G106860, Csa_3G404000, Csa_3G150850, Csa_3G485850, Csa_3G403990, Csa_3G857050, Csa_3G845480, HT4, Csa_1G266170, Csa_1G071870, Csa_1G571820, Csa_1G696460, Csa_1G571840
Sugar/inositol transporter: Csa_7G253800, Csa_7G257340, Csa_7G257320, Csa_6G118280, Csa_6G446360, HT2, Csa_6G517160, Csa_6G355400, Csa_6G509700, Csa_4G022910, Csa_3G150850, Csa_3G485850, Csa_3G403990, Csa_3G857050, Csa_3G845480, HT4, Csa_1G071870, Csa_1G571820, Csa_1G696460, Csa_1G571840
